L-methionine biosynthesis via salvage pathway in Thalassoglobus neptunius

Class: Amino-acid biosynthesis. Proteins placed by automatic annotation (unreviewed entries).

Sub-pathway: L-methionine from S-methyl-5-thio-alpha-D-ribose 1-phosphate
Step 1 of 6: S-methyl-5-thioribose-1-phosphate isomerase (EC 5.3.1.23). Genes: mtnA (KOR42_03460, A0A5C5X2C8)
  5-(methylsulfanyl)-alpha-D-ribose 1-phosphate = 5-(methylsulfanyl)-D-ribulose 1-phosphate [RHEA:19989]
